L-threonine degradation via oxydo-reductase pathway in Streptomyces olivochromogenes

Class: Amino-acid degradation. Proteins placed by automatic annotation (unreviewed entries).

Sub-pathway: glycine from L-threonine
Step 1 of 2: L-threonine 3-dehydrogenase (EC 1.1.1.103). Genes: tdh (SO3561_00565, A0A250V529)
  L-threonine + NAD(+) = (2S)-2-amino-3-oxobutanoate + NADH + H(+) [RHEA:13161]
Step 2 of 2: glycine C-acetyltransferase (EC 2.3.1.29). Genes: kbl (SO3561_00566, A0A250V4G3)
  glycine + acetyl-CoA = (2S)-2-amino-3-oxobutanoate + CoA [RHEA:20736]
